AGORA2 Enterococcus sp C1: Glutathione metabolism
Organism: Enterococcus sp C1
4 reactions and 6 genes.

reaction | equation | compartment | EC | gene rule | PMID
Alanyl Aminopeptidase (Cys-Gly) | L-cysteinylglycine + Water => L-cysteine + Glycine | cytosol | 3.4.11.1, 3.4.11.2, 3.4.11.23, 3.4.13.-, 3.4.13.18 | (YS9_RS07650 or YS9_RS03715) or YS9_RS05860 or YS9_RS05110 | -
Gamma-Glutamylcysteine Synthetase | ATP + L-cysteine + L-glutamate => ADP + gamma-L-Glutamyl-L-cysteine + proton + hydrogenphosphate | cytosol | 6.3.2.2 | YS9_RS00955 | -
Glutathione Synthetase | ATP + gamma-L-Glutamyl-L-cysteine + Glycine => ADP + Reduced glutathione + proton + hydrogenphosphate | cytosol | 6.3.2.3 | YS9_RS00955 | -
glutathione disulfide reductase | 2 Reduced glutathione + Nicotinamide adenine dinucleotide phosphate <=> Oxidized glutathione + proton + Nicotinamide adenine dinucleotide phosphate - reduced | cytosol | 1.8.1.7 | YS9_RS15410 | -

Genes: YS9_RS07650, YS9_RS03715, YS9_RS05860, YS9_RS05110, YS9_RS00955, YS9_RS15410